# Chromatin organisation > nucleosome remodeling > SWR1 chromatin remodeling complex > SWR1/NuA4-complexes shared module > component YAF9

Organism: Pisum sativum
Source: MapMan bin assignment (PLAZA 5.0)

Genes assigned to this bin (2):
- Psat2g154800
- Psat7g181560

Identifier: 12.4.4.7.2
Parent bin: Chromatin organisation > nucleosome remodeling > SWR1 chromatin remodeling complex > SWR1/NuA4-complexes shared module
